Organism: Alishewanella jeotgali KCTC 22429. Proteins placed by automatic annotation (unreviewed entries).

Sub-pathway: S-methyl-5-thio-alpha-D-ribose 1-phosphate from S-methyl-5'-thioadenosine (hydrolase route)
Step 1 of 2: adenosylhomocysteine nucleosidase (EC 3.2.2.9); methylthioadenosine nucleosidase (EC 3.2.2.16). Genes: mtnN (AJE_04395, H3ZC11)
  S-methyl-5'-thioadenosine + H2O = 5-(methylsulfanyl)-D-ribose + adenine [RHEA:13617]
  S-adenosyl-L-homocysteine + H2O = S-(5-deoxy-D-ribos-5-yl)-L-homocysteine + adenine [RHEA:17805]
  5'-deoxyadenosine + H2O = 5-deoxy-D-ribose + adenine [RHEA:29859]
Step 2 of 2: S-methyl-5-thioribose kinase (EC 2.7.1.100). Genes: mtnK (AJE_09564, H3ZEX8)
  5-(methylsulfanyl)-D-ribose + ATP = 5-(methylsulfanyl)-alpha-D-ribose 1-phosphate + ADP + H(+) [RHEA:22312]

Sub-pathway: L-methionine from S-methyl-5-thio-alpha-D-ribose 1-phosphate
Step 1 of 6: S-methyl-5-thioribose-1-phosphate isomerase (EC 5.3.1.23). Genes: mtnA (AJE_09569, H3ZEX9)
  5-(methylsulfanyl)-alpha-D-ribose 1-phosphate = 5-(methylsulfanyl)-D-ribulose 1-phosphate [RHEA:19989]
  5-deoxy-alpha-D-ribose 1-phosphate = 5-deoxy-D-ribulose 1-phosphate [RHEA:61296]
Step 2 of 6: methylthioribulose 1-phosphate dehydratase (EC 4.2.1.109). Genes: mtnB (AJE_09614, H3ZEY8)
  5-(methylsulfanyl)-D-ribulose 1-phosphate = 5-methylsulfanyl-2,3-dioxopentyl phosphate + H2O [RHEA:15549]
Step 3 of 6: acireductone synthase (EC 3.1.3.77). Genes: mtnC (AJE_09609, H3ZEY7)
  5-methylsulfanyl-2,3-dioxopentyl phosphate + H2O = 1,2-dihydroxy-5-(methylsulfanyl)pent-1-en-3-one + phosphate [RHEA:21700]
Step 5 of 6: acireductone dioxygenase (Ni(2+)-requiring) (EC 1.13.11.53); acireductone dioxygenase (Fe(2+)-requiring) (EC 1.13.11.54). Genes: mtnD (AJE_09604, H3ZEY6)
  1,2-dihydroxy-5-(methylsulfanyl)pent-1-en-3-one + O2 = 3-(methylsulfanyl)propanoate + CO + formate + 2 H(+) [RHEA:14161]
  1,2-dihydroxy-5-(methylsulfanyl)pent-1-en-3-one + O2 = 4-methylsulfanyl-2-oxobutanoate + formate + 2 H(+) [RHEA:24504]

Pathway: L-methionine biosynthesis via salvage pathway (amino-acid biosynthesis) in Alishewanella jeotgali KCTC 22429.
